Organism: Streptomyces cyaneogriseus subsp. noncyanogenus. Proteins placed by automatic annotation (unreviewed entries).

Sub-pathway: L-alanine and anthranilate from L-kynurenine
Step 1 of 1: kynureninase (EC 3.7.1.3). Genes: kynU (TU94_15595, A0A0C5G3A9)
  L-kynurenine + H2O = anthranilate + L-alanine + H(+) [RHEA:16813]
  3-hydroxy-L-kynurenine + H2O = 3-hydroxyanthranilate + L-alanine + H(+) [RHEA:25143]

Pathway: L-kynurenine degradation (amino-acid degradation) in Streptomyces cyaneogriseus subsp. noncyanogenus.
